CTP biosynthesis via salvage pathway in Probosciger aterrimus

Class: Pyrimidine metabolism. Proteins placed by automatic annotation (unreviewed entries).

Sub-pathway: CTP from cytidine
Step 1 of 3: uridine/cytidine kinase (EC 2.7.1.48). Genes: Uck2 (PROATE_R09199, A0A7K5F1I0)
  uridine + ATP = UMP + ADP + H(+) [RHEA:16825]
  cytidine + ATP = CMP + ADP + H(+) [RHEA:24674]
Step 1 of 3: uridine/cytidine kinase (EC 2.7.1.48). Genes: Uck1 (PROATE_R00217, A0A7K5EYG6), Uckl1_0 (PROATE_R02243, A0A7K5FTM1)
  cytidine + ATP = CMP + ADP + H(+) [RHEA:24674]
  uridine + ATP = UMP + ADP + H(+) [RHEA:16825]
